# Base excision repair - Brachyspira murdochii
KEGG pathway brm03410
Organism: Brachyspira murdochii (Prokaryotes > Bacteria > Spirochaetota > Brachyspira)
Genes are placed on KEGG's reference pathway by orthology. The organism may not use every step.
Class: Genetic Information Processing > Replication and repair

Base excision repair (BER) is the predominant DNA damage repair pathway for the processing of small base lesions, derived from oxidation and alkylation damages. BER is normally defined as DNA repair initiated by lesion-specific DNA glycosylases and completed by either of the two sub-pathways: short-patch BER where only one nucleotide is replaced and long-patch BER where 2-13 nucleotides are replaced. Each sub-pathway of BER relies on the formation of protein complexes that assemble at the site of the DNA lesion and facilitate repair in a coordinated fashion. This process of complex formation appears to provide an increase in specificity and efficiency to the BER pathway, thereby facilitating the maintenance of genome integrity by preventing the accumulation of highly toxic repair intermediates.

Genes
  Bmur_0873: DNA-(apurinic or apyrimidinic site) lyase [K10773; EC 3.2.2.-, 4.2.99.18]
  Bmur_1222: DNA glycosylase/AP lyase, H2TH DNA-binding protein [K10563; EC 3.2.2.23, 4.2.99.18]
  Bmur_2670: DNA-3-methyladenine glycosylase I [K01246; EC 3.2.2.20]
  Bmur_0231: phage SPO1 DNA polymerase-related protein [K21929; EC 3.2.2.27]
  Bmur_1258: exodeoxyribonuclease III Xth [K01142; EC 3.1.11.2]
  Bmur_2534: DNA polymerase I [K02335; EC 2.7.7.7]
  Bmur_1341: single-stranded-DNA-specific exonuclease RecJ [K07462; EC 3.1.-.-]
  Bmur_1480: DNA ligase, NAD-dependent [K01972; EC 6.5.1.2]
